EMBL GEMs Hahella chejuensis KCTC 2396: Arginine and proline metabolism
Organism: Hahella chejuensis KCTC 2396
38 reactions and 39 genes.
The model file names no subsystems; reactions are grouped by the subsystem or pathway that their identifiers have in BiGG, VMH, KEGG or MetaCyc, so a group may be only a fragment of its pathway.

reaction | equation | compartment | EC | gene rule | PMID
ACODA: Acetylornithine deacetylase | N2-Acetyl-L-ornithine + H2O => Acetate + Ornithine | cytosol | 3.5.1.16 | WP_011394986.1 | -
OCBT: Ornithine carbamoyltransferase | Carbamoyl phosphate + Ornithine <=> L-Citrulline + H+ + Phosphate | cytosol | 2.1.3.3 | WP_011395679.1 or WP_011399215.1 | -
ARGSS: Argininosuccinate synthase | L-Aspartate + ATP + L-Citrulline => AMP + N(omega)-(L-Arginino)succinate + H+ + Diphosphate | cytosol | 6.3.4.5 | WP_011398744.1 | -
ARGSL: Argininosuccinate lyase | N(omega)-(L-Arginino)succinate <=> L-Arginine + Fumarate | cytosol | 4.3.2.1 | WP_011394284.1 | -
ARGDC: Arginine decarboxylase | L-Arginine + H+ => Agmatine + CO2 | cytosol | 4.1.1.19 | WP_011400103.1 | -
AGMT: Agmatinase | Agmatine + H2O => Putrescine + Urea | cytosol | 3.5.3.11 | WP_011397430.1 | -
PTRCTA: Putrescine Transaminase | 2-Oxoglutarate + Putrescine => 4-Aminobutanal + L-Glutamate | cytosol | 2.6.1.82 | WP_011399736.1 | -
ACGS: N-acetylglutamate synthase | Acetyl-CoA + L-Glutamate => N-Acetyl-L-glutamate + CoA + H+ | cytosol | 2.3.1.1 | WP_011394987.1 or WP_011399581.1 | -
ACGK: Acetylglutamate kinase | N-Acetyl-L-glutamate + ATP => N-Acetyl-L-glutamyl 5-phosphate + ADP | cytosol | 2.7.2.8 | WP_041598426.1 | -
AGPR: N-acetyl-g-glutamyl-phosphate reductase | N-Acetyl-L-glutamate 5-semialdehyde + NADP+ + Phosphate <=> N-Acetyl-L-glutamyl 5-phosphate + H+ + NADPH | cytosol | 1.2.1.38 | WP_041598982.1 | -
ACOTA: Acetylornithine transaminase | N2-Acetyl-L-ornithine + 2-Oxoglutarate <=> N-Acetyl-L-glutamate 5-semialdehyde + L-Glutamate | cytosol | 2.6.1.11 | WP_011395680.1 or WP_011395851.1 | -
GLU5K: Glutamate 5-kinase | ATP + L-Glutamate => ADP + L-Glutamate 5-phosphate | cytosol | 2.7.2.11 | WP_011399648.1 | -
G5SD: Glutamate-5-semialdehyde dehydrogenase | L-Glutamate 5-phosphate + H+ + NADPH => L-Glutamate 5-semialdehyde + NADP+ + Phosphate | cytosol | 1.2.1.41 | WP_011399556.1 | -
G5SADs: L-glutamate 5-semialdehyde dehydratase (spontaneous) | L-Glutamate 5-semialdehyde => 1-Pyrroline-5-carboxylate + H+ + H2O | cytosol | - | none (spontaneous) | -
P5CD: 1-pyrroline-5-carboxylate dehydrogenase | 1-Pyrroline-5-carboxylate + 2 H2O + NAD+ => L-Glutamate + H+ + NADH | cytosol | 1.5.1.12 | WP_011395735.1 | -
UNK3: 2-keto-4-methylthiobutyrate transamination | L-Glutamate + 2-keto-4-methylthiobutyrate => 2-Oxoglutarate + L-Methionine | cytosol | 2.6.1.5, 2.6.1.57 | WP_011394012.1 or WP_011396646.1 | -
ABTA: 4-aminobutyrate transaminase | 4-Aminobutanoate + 2-Oxoglutarate => L-Glutamate + Succinic semialdehyde | cytosol | 2.6.1.19 | WP_011395680.1 | -
SSALx: Succinate-semialdehyde dehydrogenase (NAD) | H2O + NAD+ + Succinic semialdehyde => 2 H+ + NADH + Succinate | cytosol | 1.2.1.24 | WP_011394704.1 or WP_011396075.1 or WP_011399994.1 or WP_011400022.1 | -
SSALy: Succinate-semialdehyde dehydrogenase (NADP) | H2O + NADP+ + Succinic semialdehyde => 2 H+ + NADPH + Succinate | cytosol | 1.2.1.79 | WP_011394704.1 or WP_011396075.1 or WP_011399994.1 or WP_011400022.1 | -
ORNTA: Ornithine transaminase | 2-Oxoglutarate + Ornithine => L-Glutamate + L-Glutamate 5-semialdehyde | cytosol | 2.6.1.13 | WP_011395680.1 or WP_011399736.1 | -
SOTA: Succinylornithine transaminase | 2-Oxoglutarate + N2-Succinyl-L-ornithine => L-Glutamate + N2-Succinyl-L-glutamate 5-semialdehyde | cytosol | 2.6.1.81 | WP_011395851.1 | -
SGSAD: Succinylglutamic semialdehyde dehydrogenase | H2O + NAD+ + N2-Succinyl-L-glutamate 5-semialdehyde => 2 H+ + NADH + N2-Succinyl-L-glutamate | cytosol | 1.2.1.71 | WP_011395854.1 | -
SGDS: Succinylglutamate desuccinylase | H2O + N2-Succinyl-L-glutamate => L-Glutamate + Succinate | cytosol | 3.5.1.96 | WP_011398957.1 | -
P5CR: Pyrroline-5-carboxylate reductase | 1-Pyrroline-5-carboxylate + 2 H+ + NADPH => NADP+ + L-Proline | cytosol | 1.5.1.2 | WP_011400054.1 | -
PROD2: Proline dehydrogenase | FAD + L-Proline => 1-Pyrroline-5-carboxylate + FADH2 + H+ | cytosol | 1.5.99.8 | WP_011395735.1 | -
SPMS: Spermidine synthase | S-Adenosylmethioninamine + Putrescine => 5-Methylthioadenosine + H+ + Spermidine | cytosol | 2.5.1.16 | WP_011400102.1 | -
MTAP: 5  methylthioadenosine phosphorylase | 5-Methylthioadenosine + Phosphate => Adenine + 5-Methylthio-5-deoxy-D-ribose 1-phosphate | cytosol | 2.4.2.28 | WP_011396538.1 | -
MTRI: 5-methylthioribose-1-phosphate isomerase | 5-Methylthio-5-deoxy-D-ribose 1-phosphate <=> 5-Methylthio-5-deoxy-D-ribulose 1-phosphate | cytosol | 5.3.1.23 | WP_011398128.1 | -
MDRPD: 5-Methylthio-5-deoxy-D-ribulose 1-phosphate dehydratase | 5-Methylthio-5-deoxy-D-ribulose 1-phosphate => H2O + 2,3-diketo-5-methylthio-1-phosphopentane | cytosol | 4.2.1.109 | - | -
DKMPPD2: 2 3 diketo 5 methylthio 1 phosphopentane degradation reaction | 3 H2O + 2,3-diketo-5-methylthio-1-phosphopentane => Formate + 6 H+ + Phosphate + 2-keto-4-methylthiobutyrate | cytosol | - | - | -
GSPMDS: Glutathionylspermidine synthetase | ATP + Reduced glutathione + Spermidine => ADP + Glutathionylspermidine + H+ + Phosphate | cytosol | 6.3.1.8, 6.3.1.9 | WP_011400289.1 | -
GSPMDA: Glutathionylspermidine amidase | Glutathionylspermidine + H2O => Reduced glutathione + Spermidine | cytosol | 3.5.1.-, 3.5.1.78 | WP_011400289.1 | -
AST: Arginine succinyltransferase | L-Arginine + Succinyl-CoA => CoA + H+ + N2-Succinyl-L-arginine | cytosol | 2.3.1.109 | WP_011395853.1 or (WP_011395852.1 and WP_011395853.1) | -
SADH: Succinylarginine dihydrolase | 2 H+ + 2 H2O + N2-Succinyl-L-arginine => CO2 + 2 Ammonium + N2-Succinyl-L-ornithine | cytosol | 3.5.3.23 | WP_011395851.1 or WP_041599375.1 | -
ADMDC: Adenosylmethionine decarboxylase | S-Adenosyl-L-methionine + H+ => S-Adenosylmethioninamine + CO2 | cytosol | 4.1.1.50 | WP_011399842.1 | -
AMPTASEPG: Aminopeptidase (pro-gly) | H2O + L-Prolinylglycine => Glycine + L-Proline | cytosol | - | WP_011394210.1 or WP_011395835.1 or WP_011398353.1 | -
ARGDCpp: Arginine decarboxylase | L-Arginine + H+ => Agmatine + CO2 | periplasm | 4.1.1.19 | WP_011400103.1 | -
CBPS: Carbamoyl-phosphate synthase (glutamine-hydrolysing) | 2 ATP + L-Glutamine + H2O + Bicarbonate => 2 ADP + Carbamoyl phosphate + L-Glutamate + 2 H+ + Phosphate | cytosol | 6.3.5.5 | WP_011395173.1 or WP_041599258.1 or (WP_011395173.1 and WP_041599258.1) | -